Nitrate reduction (denitrification) in Aquiluna borgnonia

Class: Nitrogen metabolism. Proteins placed by automatic annotation (unreviewed entries).

Sub-pathway: dinitrogen from nitrate
Step 4 of 4: nitrous-oxide reductase (EC 1.7.2.4). Genes: coxB (HRU87_04090, A0A7D4PQQ3)
  N2 + 2 Fe(III)-[cytochrome c] + H2O = nitrous oxide + 2 Fe(II)-[cytochrome c] + 2 H(+) [RHEA:43108]
